# Sphingolipid metabolism - Flavobacterium cyclinae
KEGG pathway fcc00600
Organism: Flavobacterium cyclinae (Prokaryotes > Bacteria > Bacteroidota > Flavobacterium)
Projected from a reference pathway through KEGG orthologs, so not all of it need apply to this organism.
Class: Metabolism > Lipid metabolism

Reactions:
* Glucosylceramide => N-Acylsphingosine. Glucosylceramide + H2O <=> D-Glucose + N-Acylsphingosine (R01498, EC 3.2.1.45). Catalysed by glucosylceramidase: LOS86_08790.
* Gangliotriaosylceramide-II3 sulfate => Lactosylceramide sulfate. Gangliotriaosylceramide-II3 sulfate + H2O <=> Lactosylceramide sulfate + N-Acetyl-D-galactosamine (R12963, EC 3.2.1.52). Catalysed by hexosaminidase: LOS86_12235.
* Globoside => alpha-D-Galactosyl-(1->4)-beta-D-galactosyl-(1->4)-beta-D-glucosyl-(1<->1)-ceramide. alpha-D-Galactosyl-(1->4)-beta-D-galactosyl-(1->4)-beta-D-glucosyl-(1<->1)-ceramide + N-Acetyl-D-galactosamine <=> Globoside + H2O (R04184, EC 3.2.1.52). Catalysed by hexosaminidase: LOS86_12235.
* N-Acetyl-D-galactosaminyl-(N-acetylneuraminyl)-D-galactosyl-D-glucosylceramide => GM3. N-Acetyl-D-galactosaminyl-(N-acetylneuraminyl)-D-galactosyl-D-glucosylceramide + H2O <=> GM3 + N-Acetyl-D-galactosamine (R04586, EC 3.2.1.52). Catalysed by hexosaminidase: LOS86_12235.
* GA2 => Lactosylceramide. GA2 + H2O <=> Lactosylceramide + N-Acetyl-D-galactosamine (R03492, EC 3.2.1.52). Catalysed by hexosaminidase: LOS86_12235.
* D-Glucosylsphingosine => Sphingosine. D-Glucosylsphingosine + H2O <=> D-Glucose + Sphingosine (R13178, EC 3.2.1.45). Catalysed by glucosylceramidase: LOS86_08790.
